One subsystem of EMBL GEMs Loktanella tamlensis DSM 26879, a genome-scale metabolic model of Loktanella tamlensis DSM 26879: 12 reactions and 10 genes.
The model file names no subsystems; reactions are grouped by the subsystem or pathway that their identifiers have in BiGG, VMH, KEGG or MetaCyc, so a group may be only a fragment of its pathway.

1. Glucose 6-phosphate dehydrogenase, EC 1.1.1.49
   D-Glucose 6-phosphate + NADP+ ⇌ 6-phospho-D-glucono-1,5-lactone + H+ + NADPH  (cytosol)
   Genes: WP_090197561.1

2. 6-phosphogluconolactonase, EC 3.1.1.31
   6-phospho-D-glucono-1,5-lactone + H2O → 6-Phospho-D-gluconate + H+  (cytosol)
   Genes: WP_090197564.1

3. 6-phosphogluconate dehydratase, EC 4.2.1.12
   6-Phospho-D-gluconate → 2-Dehydro-3-deoxy-D-gluconate 6-phosphate + H2O  (cytosol)
   Genes: WP_090198665.1

4. 2-dehydro-3-deoxy-phosphogluconate aldolase, EC 4.1.2.55
   2-Dehydro-3-deoxy-D-gluconate 6-phosphate → Glyceraldehyde 3-phosphate + Pyruvate  (cytosol)
   Genes: WP_090200476.1

5. Transaldolase, EC 2.2.1.2
   Glyceraldehyde 3-phosphate + Sedoheptulose 7-phosphate ⇌ D-Erythrose 4-phosphate + D-Fructose 6-phosphate  (cytosol)
   Genes: WP_090196006.1

6. Transketolase, EC 2.2.1.1
   D-Erythrose 4-phosphate + D-Xylulose 5-phosphate ⇌ D-Fructose 6-phosphate + Glyceraldehyde 3-phosphate  (cytosol)
   Genes: WP_090197421.1

7. Transketolase, EC 2.2.1.1
   Alpha-D-Ribose 5-phosphate + D-Xylulose 5-phosphate ⇌ Glyceraldehyde 3-phosphate + Sedoheptulose 7-phosphate  (cytosol)
   Genes: WP_090197421.1

8. Phosphogluconate dehydrogenase, EC 1.1.1.44
   6-Phospho-D-gluconate + NADP+ → CO2 + NADPH + D-Ribulose 5-phosphate  (cytosol)
   Genes: WP_090198122.1

9. Ribulose 5-phosphate 3-epimerase, EC 5.1.3.1
   D-Ribulose 5-phosphate ⇌ D-Xylulose 5-phosphate  (cytosol)
   Genes: WP_090200212.1

10. Ribose-5-phosphate isomerase, EC 5.3.1.6
   Alpha-D-Ribose 5-phosphate ⇌ D-Ribulose 5-phosphate  (cytosol)
   Genes: WP_090196787.1

11. Glucose 6 phosphate isomerase, EC 5.3.1.9
   D-Glucose 6-phosphate ⇌ Beta D glucose 6 phosphate  (cytosol)
   Genes: WP_090197567.1

12. Beta-D-Glucose-6-phosphate NADP+ 1-oxoreductase, EC 1.1.1.49
   NADP+ + Beta D glucose 6 phosphate → 6-phospho-D-glucono-1,5-lactone + H+ + NADPH  (cytosol)
   Genes: WP_090197561.1

Genes: WP_090200476.1, WP_090198665.1, WP_090197561.1, WP_090197567.1, WP_090198122.1, WP_090197564.1, WP_090200212.1, WP_090196787.1, WP_090196006.1, WP_090197421.1

Subsystem: Pentose phosphate pathway